MapMan bin: Cell cycle organisation > mitosis and meiosis > metaphase to anaphase transition
Species: Vanilla planifolia
Database: MapMan bin assignment (PLAZA 5.0)
Identifier: 13.3.3
Parent bin: Cell cycle organisation > mitosis and meiosis
Child terms with annotated genes: Cell cycle organisation > mitosis and meiosis > metaphase to anaphase transition > Anaphase-Promoting Complex/Cyclosome (APC/C)-dependent ubiquitination (18)

Cell cycle organisation > mitosis and meiosis > metaphase to anaphase transition > Anaphase-Promoting Complex/Cyclosome (APC/C)-dependent ubiquitination (18):
HPP92_001649, HPP92_001755, HPP92_001867, HPP92_001899, HPP92_004205, HPP92_012039, HPP92_012132, HPP92_015179, HPP92_015366, HPP92_015414, HPP92_015469, HPP92_015769, HPP92_019837, HPP92_021921, HPP92_022007, HPP92_022008, HPP92_023420, HPP92_026982
